Organism: Mus musculus (translated from human by orthology)
Evidence: text mining, prediction, high-throughput screens or automatic expansion of pathway diagrams; not curated as such by hand

Text-mined or predicted regulation:
1. Transcription factors without a cited paper, each regulates transcription of [this gene product]: Cebpa, Ctcf, E2f4, Egr1, Fos, Foxa1, Gata2, Mitf, Runx1, Sox2, Stat1, Tfap2c [PAZAR, DoRothEA confidence D]; Zfx [ReMap, DoRothEA confidence D]

Target: Usp12
Identifier: Q9D9M2
Protein name: Ubiquitin carboxyl-terminal hydrolase 12